Organism: Roseburia inulinivorans DSM 16841
Category: Metabolic
Propagated by homology from PW001896

Summary:
Curcumin is metabolized by being reduced through a NADPH dependent curcumin reductase resulting in a dihydrocurcumin. This compound is then reduced again through a NADPH-dependent dihydrocurcumin reductase resulting in a tetrahydrocurcumin. It is not know yet how this compound enters E.coli

Genes in the diagram:
ROSEINA2194_02470

Compounds and other labels in the diagram:
Curcumin; Dihydrocurcumin; Hydrogen Ion; NADP; NADPH; Tetrahydrocurcumin

Pathway: Curcumin Degradation (PW486926)